fatty acid elongation -- saturated in Scytosiphon promiscuus
Subsystem of 16bestgem Scytosiphon promiscuus MALE, a genome-scale metabolic model of Scytosiphon promiscuus. It holds 5 reactions and 20 genes.

reaction | equation | compartment | EC | gene rule | PMID
3-HYDROXYDECANOYL-ACP-DEHYDR-RXN: (3R)-3-hydroxyacyl-[acyl-carrier protein] hydro-lyase (trans-2-enoyl-[acyl-carrier protein]-forming) | a (3R)-3-hydroxyacyl-[acyl-carrier protein] → a trans-2-enoyl-[acyl-carrier protein] + H2O | cytosol | - | S_promiscuus_M_contig3_9452_1 | -
ENOYL-ACP-REDUCT-NADH-RXN: enoyl-[acyl-carrier-protein] reductase | a trans-2-enoyl-[acyl-carrier protein] + NADH + H+ → a 2,3,4-saturated fatty acyl-[acp] + NAD+ | cytosol | - | (S_promiscuus_M_contig26_7769_1) or (S_promiscuus_M_contig1_724_1) or (S_promiscuus_M_contig37_11423_1) or (S_promiscuus_M_contig49_14238_1) | -
3-OXOACYL-ACP-SYNTH-RXN: 3-oxoacyl-[acyl-carrier protein] synthase | a 2,3,4-saturated fatty acyl-[acp] + a malonyl-[acp] + H+ → a 3-oxoacyl-[acp] + CO2 + a soluble [acyl-carrier protein] | cytosol | - | (S_promiscuus_M_contig1_688_1) or (S_promiscuus_M_contig13_2202_1 and S_promiscuus_M_contig5_14941_1) or (S_promiscuus_M_contig13_2202_1) or (S_promiscuus_M_contig5_14941_1) or (S_promiscuus_M_contig42_13207_1) or (S_promiscuus_M_contig8_18061_1) or (S_promiscuus_M_contig5_14940_1) or (S_promiscuus_M_contig18_4278_1) or (S_promiscuus_M_contig5_14947_1) | -
3-OXOACYL-ACP-REDUCT-RXN: (3R)-3-Hydroxyacyl-[acyl-carrier-protein]:NADP+ oxidoreductase | a 3-oxoacyl-[acp] + NADPH + H+ → a (3R)-3-hydroxyacyl-[acyl-carrier protein] + NADP+ | cytosol | - | (S_promiscuus_M_contig35_10985_1) or (S_promiscuus_M_contig2_5142_1) or (S_promiscuus_M_contig35_10869_1) or (S_promiscuus_M_contig2_4855_1) or (S_promiscuus_M_contig3_8888_1) or (S_promiscuus_M_contig8_17897_1) or (S_promiscuus_M_contig6_16586_1) | -
ENOYL-ACP-REDUCT-NADPH-RXN: 2,3,4-saturated fatty acyl-[acp] dehydrogenase | NADPH + a trans-2-enoyl-[acyl-carrier protein] + H+ → a 2,3,4-saturated fatty acyl-[acp] + NADP+ | cytosol | - | (S_promiscuus_M_contig1_724_1) or (S_promiscuus_M_contig37_11423_1) | -